Tryptophan metabolism - Picrophilus oshimae
KEGG pathway pto00380
Organism: Picrophilus oshimae (Prokaryotes > Archaea > Thermoplasmatota > Picrophilus)
Projected from a reference pathway through KEGG orthologs, so not all of it need apply to this organism.
Class: Metabolism > Amino acid metabolism

Reactions
  2-Oxoadipate => Glutaryl-CoA. 2-Oxoadipate + CoA + NAD+ <=> Glutaryl-CoA + CO2 + NADH + H+ (R01933, EC 1.2.1.-). Catalysed by dihydrolipoyl dehydrogenase: PTO0887, PTO0546.
  Acetoacetyl-CoA => Acetyl-CoA. 2 Acetyl-CoA <=> CoA + Acetoacetyl-CoA (R00238, EC 2.3.1.9). Catalysed by acetyl-CoA C-acetyltransferase: PTO1188, PTO1505, PTO0383.
